Pathway: Inositol phosphate metabolism - Planococcus maritimus
KEGG pathway pmat00562
Organism: Planococcus maritimus (Prokaryotes > Bacteria > Bacilli > Planococcus)
Derived from the reference map by orthology, which does not show that the pathway is active here.
Only part of this genome's gene assignments is listed here.
Class: Metabolism > Carbohydrate metabolism

[Reactions]
1D-myo-Inositol 3-phosphate => myo-Inositol. 1D-myo-Inositol 3-phosphate + H2O <=> myo-Inositol + Orthophosphate (R01187, EC 3.1.3.25). Catalysed by myo-inositol-1(or 4)-monophosphatase: BBI11_11310.
Inositol 1-phosphate => myo-Inositol. Inositol 1-phosphate + H2O <=> myo-Inositol + Orthophosphate (R01185, EC 3.1.3.25). Catalysed by myo-inositol-1(or 4)-monophosphatase: BBI11_11310.
Glycerone phosphate => D-Glyceraldehyde 3-phosphate. D-Glyceraldehyde 3-phosphate <=> Glycerone phosphate (R01015, EC 5.3.1.1). Catalysed by triosephosphate isomerase (TIM): BBI11_06480.
myo-Inositol 4-phosphate => myo-Inositol. myo-Inositol 4-phosphate + H2O <=> myo-Inositol + Orthophosphate (R01186, EC 3.1.3.25). Catalysed by myo-inositol-1(or 4)-monophosphatase: BBI11_11310.
